Organism: Decorospora gaudefroyi. Proteins placed by automatic annotation (unreviewed entries).

Other members. Genes: BDW02DRAFT_179014 (A0A6A5JYE7), BDW02DRAFT_608378 (A0A6A5K7S7), BDW02DRAFT_494921 (A0A6A5KJ23), BDW02DRAFT_586180 (A0A6A5KPP4)

Pathway: xylan degradation (glycan degradation) in Decorospora gaudefroyi.
